# Pyrimidine metabolism - Acinetobacter pseudolwoffii XMC5X702
KEGG pathway apse00240
Organism: Acinetobacter pseudolwoffii XMC5X702 (Prokaryotes > Bacteria > other Gammaproteobacteria > Moraxellales)
Projected from a reference pathway through KEGG orthologs, so not all of it need apply to this organism.
Only part of this genome's gene assignments is listed here.
Class: Metabolism > Nucleotide metabolism

## Reactions
* L-Glutamine => Carbamoyl phosphate. 2 ATP + L-Glutamine + HCO3- + H2O <=> 2 ADP + Orthophosphate + L-Glutamate + Carbamoyl phosphate (R00575, EC 6.3.5.5). Catalysed by carbamoyl-phosphate synthase small subunit: carA (LDO52_03920).
* Orotate + 5-Phospho-alpha-D-ribose 1-diphosphate <=> Orotidine 5'-phosphate. Orotidine 5'-phosphate + Diphosphate <=> Orotate + 5-Phospho-alpha-D-ribose 1-diphosphate (R01870, EC 2.4.2.10). Catalysed by orotate phosphoribosyltransferase: pyrE (LDO52_13700).
* Orotidine 5'-phosphate => UMP. Orotidine 5'-phosphate <=> UMP + CO2 (R00965, EC 4.1.1.23). Catalysed by orotidine-5'-phosphate decarboxylase: pyrF (LDO52_05840).
* UMP => Uridine. UMP + H2O <=> Uridine + Orthophosphate (R00963, EC 3.1.3.5). Catalysed by 5'/3'-nucleotidase: surE (LDO52_09300).
* dUMP => Deoxyuridine. dUMP + H2O <=> Deoxyuridine + Orthophosphate (R02102, EC 3.1.3.5). Catalysed by 5'/3'-nucleotidase: surE.
* dTMP => Thymidine. dTMP + H2O <=> Thymidine + Orthophosphate (R01569, EC 3.1.3.5). Catalysed by 5'/3'-nucleotidase: surE.
* dTTP => dTMP. dTTP + H2O <=> dTMP + Diphosphate (R11323, EC 3.6.1.9). Catalysed by nucleoside triphosphate diphosphatase: mazG (LDO52_11915).
* UTP => UMP. UTP + H2O <=> UMP + Diphosphate (R00662, EC 3.6.1.9). Catalysed by nucleoside triphosphate diphosphatase: mazG.
* CTP => CMP. CTP + H2O <=> CMP + Diphosphate (R00515, EC 3.6.1.9). Catalysed by nucleoside triphosphate diphosphatase: mazG.
* CMP => Cytidine. CMP + H2O <=> Cytidine + Orthophosphate (R00511, EC 3.1.3.5). Catalysed by 5'/3'-nucleotidase: surE.
* dCMP => Deoxycytidine. dCMP + H2O <=> Deoxycytidine + Orthophosphate (R01664, EC 3.1.3.5). Catalysed by 5'/3'-nucleotidase: surE.
* dCTP => dUTP. dCTP + H2O <=> dUTP + Ammonia (R02325, EC 3.5.4.13). Catalysed by dCTP deaminase: dcd (LDO52_03325).
* 3'-UMP => Uridine. 3'-UMP + H2O <=> Uridine + Orthophosphate (R01877, EC 3.1.3.6). Catalysed by 5'/3'-nucleotidase: surE.
* 3'-CMP => Cytidine. 3'-CMP + H2O <=> Cytidine + Orthophosphate (R02370, EC 3.1.3.6). Catalysed by 5'/3'-nucleotidase: surE.
